Organism: Cohnella candida. Proteins placed by automatic annotation (unreviewed entries).

Other members. Genes: EAV92_06090 (A0A3G3JVB2), EAV92_06660 (A0A3G3JWP1)

Pathway: nitrate reduction (assimilation) (nitrogen metabolism) in Cohnella candida.
